UDP-alpha-D-glucuronate biosynthesis in Corynebacterium tuberculostearicum

Class: Nucleotide-sugar biosynthesis. Proteins placed by automatic annotation (unreviewed entries).

Sub-pathway: UDP-alpha-D-glucuronate from UDP-alpha-D-glucose
Step 1 of 1: UDP-glucose 6-dehydrogenase (EC 1.1.1.22). Genes: JDP02_04380 (A0A8I1HQP8)
  UDP-alpha-D-glucose + 2 NAD(+) + H2O = UDP-alpha-D-glucuronate + 2 NADH + 3 H(+) [RHEA:23596]
